AMP biosynthesis via de novo pathway in Planococcus citreus

Class: Purine metabolism. Proteins placed by automatic annotation (unreviewed entries).

Sub-pathway: AMP from IMP
Step 1 of 2: adenylosuccinate synthase (EC 6.3.4.4). Genes: purA (DFR62_1652, A0A497YK82)
  IMP + L-aspartate + GTP = N(6)-(1,2-dicarboxyethyl)-AMP + GDP + phosphate + 2 H(+) [RHEA:15753]
Step 2 of 2: adenylosuccinate lyase (EC 4.3.2.2). Genes: DFR62_3279 (A0A497YF05)
  N(6)-(1,2-dicarboxyethyl)-AMP = fumarate + AMP [RHEA:16853]
  (2S)-2-[5-amino-1-(5-phospho-beta-D-ribosyl)imidazole-4-carboxamido]succinate = 5-amino-1-(5-phospho-beta-D-ribosyl)imidazole-4-carboxamide + fumarate [RHEA:23920]
